Pathway: Cobalamin transport and metabolism - Bartonella apis
KEGG pathway bapi04980
Organism: Bartonella apis (Prokaryotes > Bacteria > Alphaproteobacteria > Bartonella)
Projected from a reference pathway through KEGG orthologs, so not all of it need apply to this organism.
Class: Organismal Systems > Digestive system

Interactions and regulation (reference wiring, genes placed by orthology):
  BBC0122_000170 [MMAB] activates Cob(II)alamin by binding.
  Cobamide coenzyme activates BBC0122_007450 [MUT].

Genes:
  BBC0122_000170: ATP:cob(I)alamin adenosyltransferase [K00798; EC 2.5.1.17]
  BBC0122_007450: heterodimeric methylmalonyl-CoA mutase small subunit [K01847; EC 5.4.99.2]
  BBC0122_018070: methionine synthase (B12-dependent) [K00548; EC 2.1.1.13]
